Pathway: Tyrosine metabolism - Acinetobacter equi
KEGG pathway aei00350
Organism: Acinetobacter equi (Prokaryotes > Bacteria > other Gammaproteobacteria > Acinetobacter)
The steps and any description are KEGG's general ones. This genome's genes are matched to them by orthology.
Class: Metabolism > Amino acid metabolism

## Reactions
L-Tyrosine <=> 3-(4-Hydroxyphenyl)pyruvate. L-Tyrosine + 2-Oxoglutarate <=> 3-(4-Hydroxyphenyl)pyruvate + L-Glutamate (R00734, EC 2.6.1.1, 2.6.1.9). Catalysed by aspartate aminotransferase: AOY20_13375; histidinol-phosphate aminotransferase: AOY20_10155, AOY20_01160.
5-Carboxymethyl-2-hydroxymuconate <=> 5-Carboxy-2-oxohept-3-enedioate (R04379, EC 5.3.3.10). Catalysed by 5-carboxymethyl-2-hydroxymuconate isomerase: AOY20_07460.
2,5-Dihydroxybenzoate => Maleylpyruvate. 2,5-Dihydroxybenzoate + Oxygen <=> Maleylpyruvate (R02656, EC 1.13.11.4). Catalysed by gentisate 1,2-dioxygenase: AOY20_07140.
Maleylpyruvate <=> 3-Fumarylpyruvate (R03868, EC 5.2.1.4). Catalysed by maleylpyruvate isomerase: AOY20_07150.
3-Fumarylpyruvate => Pyruvate + Fumarate. 3-Fumarylpyruvate + H2O <=> Fumarate + Pyruvate (R01085, EC 3.7.1.20). Catalysed by fumarylpyruvate hydrolase: AOY20_07155.
2,4-Dihydroxyhept-2-enedioate => Succinate semialdehyde. Succinate semialdehyde + Pyruvate <=> 2,4-Dihydroxyhept-2-enedioate (R01647, EC 4.1.2.52). Catalysed by 4-hydroxy-2-oxoheptanedioate aldolase: AOY20_11850.
Succinate semialdehyde => Succinate. Succinate semialdehyde + NAD+ + H2O <=> Succinate + NADH + H+ (R00713, EC 1.2.1.16). Catalysed by succinate-semialdehyde dehydrogenase / glutarate-semialdehyde dehydrogenase: gabD (AOY20_08935), AOY20_11460.
Succinate semialdehyde => Succinate. Succinate semialdehyde + NADP+ + H2O <=> Succinate + NADPH + H+ (R00714, EC 1.2.1.16, 1.2.1.79). Catalysed by succinate-semialdehyde dehydrogenase / glutarate-semialdehyde dehydrogenase: gabD, AOY20_11460.
3,4-Dihydroxyphenylethyleneglycol <=> 3,4-Dihydroxymandelaldehyde. 3,4-Dihydroxyphenylethyleneglycol + NAD+ <=> 3,4-Dihydroxymandelaldehyde + NADH + H+ (R04880, EC 1.1.1.1). Catalysed by alcohol dehydrogenase: AOY20_00775; S-(hydroxymethyl)glutathione dehydrogenase / alcohol dehydrogenase: AOY20_12730, AOY20_11715.

## Compounds on the reference map, across all species
Pyruvate; Succinate; L-Tyrosine; Fumarate; Phenol; Acetoacetate; Succinate semialdehyde; 3,4-Dihydroxy-L-phenylalanine; Tyramine; Hydroquinone; Homogentisate; L-Noradrenaline; 2,5-Dihydroxybenzoate; 4-Hydroxyphenylacetate; L-Adrenaline; 4-Coumarate; Dopaquinone; 4-Maleylacetoacetate; 3,5-Diiodo-L-tyrosine; 4-Fumarylacetoacetate; 3,4-Dihydroxyphenylacetate; 3-(4-Hydroxyphenyl)pyruvate; Maleic acid; L-Dopachrome; Thyroxine; Rosmarinate; Maleylpyruvate; N-Methyltyramine; Triiodothyronine; 3-Fumarylpyruvate; 3-Iodo-L-tyrosine; 2-Oxohept-3-enedioate; 4-Chlorophenylacetate; Dopamine; 4-Hydroxyphenylacetaldehyde; (R)-3-(4-Hydroxyphenyl)lactate; 3,4-Dihydroxyphenylacetaldehyde; 3-(3,4-Dihydroxyphenyl)pyruvate; 5-Carboxy-2-oxohept-3-enedioate; 5,6-Dihydroxyindole-2-carboxylate; 5-Carboxymethyl-2-hydroxymuconate; 3-Amino-3-(4-hydroxyphenyl)propanoate; 2-Hydroxy-5-carboxymethylmuconate semialdehyde; 4-(L-Alanin-3-yl)-2-hydroxy-cis,cis-muconate 6-semialdehyde; 5-(L-Alanin-3-yl)-2-hydroxy-cis,cis-muconate 6-semialdehyde; 4-Hydroxyphenylacetyl-CoA; 2-Hydroxy-3-(4-hydroxyphenyl)propenoate; 3,4-Dihydroxyphenylethyleneglycol; 3,4-Dihydroxymandelaldehyde; 5,6-Dihydroxyindole; Indole-5,6-quinone; 3,4-Dihydroxymandelate; 3-Methoxy-4-hydroxyphenylacetaldehyde; Homovanillate; 3-Methoxy-4-hydroxyphenylglycolaldehyde; 3-Methoxy-4-hydroxymandelate; Gentisate aldehyde; 3-Methoxytyramine; L-Metanephrine; L-Normetanephrine; 3-Hydroxyphenylacetate; 3-Methoxy-4-hydroxyphenylethyleneglycol; 4-Hydroxyphenylacetylglutamic acid; p-Hydroxyphenylacetylglycine; 2-Hydroxyhepta-2,4-dienedioate; 2-Carboxy-2,3-dihydro-5,6-dihydroxyindole; 4-Hydroxyphenylethanol; Salidroside; Stizolobate; Stizolobinate; Hordenine; 2,4-Dihydroxyhept-2-enedioate; 3,4-Dihydroxyphenylpropanoate; Cysteinyldopa; Phaeomelanin; Eumelanin; 5,6-Indolequinone-2-carboxylic acid; (R)-3-(3,4-Dihydroxyphenyl)lactate

## Related pathways
Citrate cycle (TCA cycle); Phenylalanine metabolism; Phenylalanine, tyrosine and tryptophan biosynthesis; Pyruvate metabolism; Dioxin degradation; Butanoate metabolism
